EMBL GEMs Crocinitomix catalasitica ATCC 23190: Aromatic Compounds Degradation, B Ketoadipate pathway
Organism: Crocinitomix catalasitica ATCC 23190
6 reactions and 1 gene.
The model file names no subsystems; reactions are grouped by the subsystem or pathway that their identifiers have in BiGG, VMH, KEGG or MetaCyc, so a group may be only a fragment of its pathway.

- 3-Dehydroshikimate => H2O + 3,4-Dihydroxybenzoate in the cytosol. Dehydroshikimate dehydratase (EC 4.2.1.118), no gene assigned.
- O2 + 3,4-Dihydroxybenzoate => 2 H+ + Cis,cis-Butadiene-1,2,4-tricarboxylate in the cytosol. Protocatechuate 3 4 dioxygenase (EC 1.13.11.3), no gene assigned.
- H+ + Cis,cis-Butadiene-1,2,4-tricarboxylate => 4-Carboxymuconolactone in the cytosol. MUCCY kt (EC 5.5.1.2), no gene assigned.
- H+ + 4-Carboxymuconolactone => CO2 + 5-Oxo-4,5-dihydrofuran-2-acetate in the cytosol. 4CMLCL kt (EC 4.1.1.44), no gene assigned.
- H2O + 5-Oxo-4,5-dihydrofuran-2-acetate => H+ + 3-Oxoadipate in the cytosol. 3-oxoadipate enol-lactone hydrolase (EC 3.1.1.24), encoded by WP_035841983.1.
- Succinyl-CoA + 3-Oxoadipate => 3-Oxoadipyl-CoA + Succinate in the cytosol. 3-oxoadipate CoA-transferase (EC 2.8.3.6), no gene assigned.